Organism: Maudiozyma saulgeensis. Proteins placed by automatic annotation (unreviewed entries).

Sub-pathway: L-glutamate 5-semialdehyde from L-glutamate
Step 2 of 2: glutamate-5-semialdehyde dehydrogenase (EC 1.2.1.41). Genes: KASA_0O06842G (A0A1X7R2Z5)
  L-glutamate 5-semialdehyde + phosphate + NADP(+) = L-glutamyl 5-phosphate + NADPH + H(+) [RHEA:19541]

Sub-pathway: L-glutamate 5-semialdehyde from L-ornithine
Step 1 of 1: ornithine aminotransferase (EC 2.6.1.13). Genes: KASA_0J03201G (A0A1X7R9R6)
  a 2-oxocarboxylate + L-ornithine = L-glutamate 5-semialdehyde + an L-alpha-amino acid [RHEA:13877]

Sub-pathway: L-proline from L-glutamate 5-semialdehyde
Step 1 of 1: pyrroline-5-carboxylate reductase (EC 1.5.1.2). Genes: KASA_0M02981G (A0A1X7R5L3)
  L-proline + NADP(+) = (S)-1-pyrroline-5-carboxylate + NADPH + 2 H(+) [RHEA:14109]

Pathway: L-proline biosynthesis (amino-acid biosynthesis) in Maudiozyma saulgeensis.
